Organism: Cytobacillus oceanisediminis. Proteins placed by automatic annotation (unreviewed entries).

Sub-pathway: 1-deoxy-D-xylulose 5-phosphate from D-glyceraldehyde 3-phosphate and pyruvate
Step 1 of 1: 1-deoxy-D-xylulose-5-phosphate synthase (EC 2.2.1.7). Genes: dxs (IQ19_01378, A0A562K165)
  D-glyceraldehyde 3-phosphate + pyruvate + H(+) = 1-deoxy-D-xylulose 5-phosphate + CO2 [RHEA:12605]

Pathway: 1-deoxy-D-xylulose 5-phosphate biosynthesis (metabolic intermediate biosynthesis) in Cytobacillus oceanisediminis.
